S-adenosylmethioninamine biosynthesis in Methylobacter tundripaludum

Class: Amine and polyamine biosynthesis. Proteins placed by automatic annotation (unreviewed entries).

Sub-pathway: S-adenosylmethioninamine from S-adenosyl-L-methionine
Step 1 of 1: adenosylmethionine decarboxylase (EC 4.1.1.50). Genes: speD (B0F88_101242, A0A2S6H893)
  S-adenosyl-L-methionine + H(+) = S-adenosyl 3-(methylsulfanyl)propylamine + CO2 [RHEA:15981]
